Complex: Predicted complex TNS4-ZER1
Organism: Homo sapiens
Complex Portal accession: CPX-20114

Components:
1. ZER1 (Protein zer-1 homolog, UniProt Q7Z7L7)
2. TNS4 (Tensin-4, UniProt Q8IZW8)

hu.MAP: huMAP3_03190.1
Evidence: machine learning method evidence used in automatic assertion (ECO:0008004)